Isopentenyl diphosphate biosynthesis via mevalonate pathway in Methanococcoides methylutens MM1

Class: Isoprenoid biosynthesis. Proteins placed by automatic annotation (unreviewed entries).

Sub-pathway: isopentenyl diphosphate from (R)-mevalonate
Step 1 of 3: mevalonate kinase (EC 2.7.1.36). Genes: mvk (MCMEM_0541, A0A0E3WZ84)
  (R)-mevalonate + ATP = (R)-5-phosphomevalonate + ADP + H(+) [RHEA:17065]
